Thiamine diphosphate biosynthesis in Streptococcus oralis subsp. oralis

Class: Cofactor biosynthesis. Proteins placed by automatic annotation (unreviewed entries).

Sub-pathway: 4-methyl-5-(2-phosphoethyl)-thiazole from 5-(2-hydroxyethyl)-4-methylthiazole
Step 1 of 1: hydroxyethylthiazole kinase (EC 2.7.1.50). Genes: thiM (B7712_04805, A0A1X1GKW6)
  5-(2-hydroxyethyl)-4-methylthiazole + ATP = 4-methyl-5-(2-phosphooxyethyl)-thiazole + ADP + H(+) [RHEA:24212]

Sub-pathway: thiamine phosphate from 4-amino-2-methyl-5-diphosphomethylpyrimidine and 4-methyl-5-(2-phosphoethyl)-thiazole
Step 1 of 1: thiamine phosphate synthase (EC 2.5.1.3). Genes: thiE (B7712_04800, A0A1X1IFY6)
  2-(2-carboxy-4-methylthiazol-5-yl)ethyl phosphate + 4-amino-2-methyl-5-(diphosphooxymethyl)pyrimidine + 2 H(+) = thiamine phosphate + CO2 + diphosphate [RHEA:47848]
  4-methyl-5-(2-phosphooxyethyl)-thiazole + 4-amino-2-methyl-5-(diphosphooxymethyl)pyrimidine + H(+) = thiamine phosphate + diphosphate [RHEA:22328]
  2-[(2R,5Z)-2-carboxy-4-methylthiazol-5(2H)-ylidene]ethyl phosphate + 4-amino-2-methyl-5-(diphosphooxymethyl)pyrimidine + 2 H(+) = thiamine phosphate + CO2 + diphosphate [RHEA:47844]

Not placed at a step:
Member: tRNA uracil 4-sulfurtransferase (EC 2.8.1.4). Genes: thiI (B7712_04005, A0A1X1IFF7)
  [ThiI sulfur-carrier protein]-S-sulfanyl-L-cysteine + a uridine in tRNA + 2 reduced [2Fe-2S]-[ferredoxin] + ATP + H(+) = [ThiI sulfur-carrier protein]-L-cysteine + a 4-thiouridine in tRNA + 2 oxidized [2Fe-2S]-[ferredoxin] + AMP + diphosphate [RHEA:24176]
  [ThiS sulfur-carrier protein]-C-terminal Gly-Gly-AMP + S-sulfanyl-L-cysteinyl-[cysteine desulfurase] + AH2 = [ThiS sulfur-carrier protein]-C-terminal-Gly-aminoethanethioate + L-cysteinyl-[cysteine desulfurase] + A + AMP + 2 H(+) [RHEA:43340]
Member: aminopyrimidine aminohydrolase (EC 3.5.99.2). Genes: B7712_04815 (A0A1X1I5N5)
  4-amino-5-aminomethyl-2-methylpyrimidine + H2O = 4-amino-5-hydroxymethyl-2-methylpyrimidine + NH4(+) [RHEA:31799]
  thiamine + H2O = 5-(2-hydroxyethyl)-4-methylthiazole + 4-amino-5-hydroxymethyl-2-methylpyrimidine + H(+) [RHEA:17509]
